Organism: Marchantia polymorpha
Source: MapMan bin assignment (MapMan store resource 538)

Genes assigned to this bin (1):
- mapoly0009s0023

MapMan bin: Photosynthesis > photophosphorylation > photosystem II > photosynthetic acclimation > non-photochemical quenching (NPQ) > qE/qZ-type quenching > regulatory protein (NPQ7)
Identifier: 1.1.1.5.3.1.8
Parent bin: Photosynthesis > photophosphorylation > photosystem II > photosynthetic acclimation > non-photochemical quenching (NPQ) > qE/qZ-type quenching
